Adipogenesis

Organism: Drosophila melanogaster
Source: Reactome R-DME-9843745; GO: regulation of adipose tissue development (GO:1904177)

Inferred computationally, by protein orthology, from the curated human pathway; names of forms and residue numbers follow that pathway's proteins.

Evidence (PubMed): 27552974

Parent pathway: Developmental Biology
Child pathways:
- Transcriptional regulation of white adipocyte differentiation

Members (sub-pathways included) (4): Eip75B, HDAC3, Smr, usp